L-leucine biosynthesis in Fimbriimonas ginsengisoli Gsoil 348

Class: Amino-acid biosynthesis. Proteins placed by automatic annotation (unreviewed entries).

Sub-pathway: L-leucine from 3-methyl-2-oxobutanoate
Step 2 of 4: 3-isopropylmalate dehydratase (EC 4.2.1.33). Genes: OP10G_3910 (A0A068NUR0), leuC (OP10G_2971, A0A068NXH7)
  (2R,3S)-3-isopropylmalate = (2S)-2-isopropylmalate [RHEA:32287]
Step 3 of 4: 3-isopropylmalate dehydrogenase (EC 1.1.1.85). Genes: leuB (OP10G_3083, A0A068NSN5)
  (2R,3S)-3-isopropylmalate + NAD(+) = 4-methyl-2-oxopentanoate + CO2 + NADH [RHEA:32271]
Step 4 of 4: branched-chain-amino-acid transaminase (EC 2.6.1.42). Genes: ilvE (OP10G_4677, A0A068NYE4)
  L-leucine + 2-oxoglutarate = 4-methyl-2-oxopentanoate + L-glutamate [RHEA:18321]
  L-valine + 2-oxoglutarate = 3-methyl-2-oxobutanoate + L-glutamate [RHEA:24813]
  L-isoleucine + 2-oxoglutarate = (S)-3-methyl-2-oxopentanoate + L-glutamate [RHEA:24801]
